Other glycan degradation - Paenibacillus albus
KEGG pathway palb00511
Organism: Paenibacillus albus (Prokaryotes > Bacteria > Bacilli > Paenibacillus)
Derived from the reference map by orthology, which does not show that the pathway is active here.
Class: Metabolism > Glycan biosynthesis and metabolism

Genes
EJC50_09620: DUF4981 domain-containing protein [K01190; EC 3.2.1.23]
EJC50_17955: hypothetical protein [K01190; EC 3.2.1.23]
EJC50_27665: beta-N-acetylhexosaminidase [K12373; EC 3.2.1.52]
EJC50_00530: alpha-mannosidase [K01191; EC 3.2.1.24]
EJC50_06180: alpha-mannosidase [K01191; EC 3.2.1.24]
EJC50_09405: alpha-mannosidase [K01191; EC 3.2.1.24]
EJC50_11040: alpha-mannosidase [K01191; EC 3.2.1.24]
EJC50_18415: alpha-mannosidase [K01191; EC 3.2.1.24]
EJC50_26395: alpha-mannosidase [K01191; EC 3.2.1.24]
EJC50_26925: alpha-mannosidase [K01191; EC 3.2.1.24]
EJC50_26860: hypothetical protein [K01192; EC 3.2.1.25]
EJC50_06150: alpha-L-fucosidase [K01206; EC 3.2.1.51]
EJC50_09185: hypothetical protein [K01206; EC 3.2.1.51]
EJC50_26635: hypothetical protein [K01206; EC 3.2.1.51]
EJC50_27950: alpha-L-fucosidase [K01206; EC 3.2.1.51]
EJC50_06035: glycoside hydrolase family 95 protein [K15923; EC 3.2.1.51]
EJC50_18820: glycoside hydrolase family 95 protein [K15923; EC 3.2.1.51]
EJC50_27885: hypothetical protein [K15923; EC 3.2.1.51]
